Pathway: Virion - Flavivirus and Alphavirus - Polypterus senegalus (gray bichir)
KEGG pathway psex03264
Organism: Polypterus senegalus (gray bichir) (Eukaryotes > Animals > Fishes > other Actinopterygii)
Genes are placed on KEGG's reference pathway by orthology. The organism may not use every step.
Class: Genetic Information Processing > Information processing in viruses

Genes:
  tyro3 (120518575): TYRO3 protein tyrosine kinase 3 [K05116; EC 2.7.10.1]
  phb1 (120517404): prohibitin 1 [K17080]
  120531106: matrix remodeling-associated protein 8 [K24402]
